# Protein modification > phosphorylation > protein tyrosine phosphatase (PTP) superfamily

Organism: Triticum dicoccoides
Source: MapMan bin assignment (PLAZA 5.0)

Protein modification > phosphorylation > protein tyrosine phosphatase (PTP) superfamily > classical PTP phosphatase (4):
TRIDC4AG035070, TRIDC2AG027010, TRIDC2BG031340, LOC119295264

Protein modification > phosphorylation > protein tyrosine phosphatase (PTP) superfamily > PTP phosphatase (LMW) (2):
LOC119329290, LOC119337890

Protein modification > phosphorylation > protein tyrosine phosphatase (PTP) superfamily > PTP phosphatase (SSU72) (2):
LOC119300754, LOC119308120

Protein modification > phosphorylation > protein tyrosine phosphatase (PTP) superfamily > atypical PTP phosphatase (PFA-DSP) (6):
- LOC119337219 (probable tyrosine-protein phosphatase DSP2)
- LOC119323088 (probable tyrosine-protein phosphatase DSP2)
- LOC119329296 (probable tyrosine-protein phosphatase DSP2)
- TRIDC6AG048830
- TRIDC5BG028680
- TRIDC5AG027290

Identifier: 18.4.24
Parent bin: Protein modification > phosphorylation
Child terms with annotated genes: Protein modification > phosphorylation > protein tyrosine phosphatase (PTP) superfamily > classical PTP phosphatase (4); Protein modification > phosphorylation > protein tyrosine phosphatase (PTP) superfamily > PTP phosphatase (LMW) (2); Protein modification > phosphorylation > protein tyrosine phosphatase (PTP) superfamily > PTP phosphatase (SSU72) (2); Protein modification > phosphorylation > protein tyrosine phosphatase (PTP) superfamily > atypical PTP phosphatase (PFA-DSP) (6)
